Biosynthesis of secondary metabolites in Saccharomyces eubayanus (part 1 of 6)
Subsystem of ecModel_batch_improved (Yeast-Species-GEMs, ec_Saccharomyces_eubayanus_GEM), a genome-scale metabolic model of Saccharomyces eubayanus. It holds 846 reactions and 267 genes.

1. 2-dehydropantoate 2-reductase, EC 1.1.1.169
   2-dehydropantoate + H+ + NADPH => (R)-pantoate + NADP(+)  (cytoplasm)
   Genes: A0A0L8RIW8_SACEU

2. pantothenate synthase, EC 6.3.2.1
   (R)-pantoate + ATP + beta-alanine => (R)-pantothenate + AMP + diphosphate + H+  (cytoplasm)
   Genes: A0A0L8RH49_SACEU or A0A0L8RJ86_SACEU or A0A0L8RKE6_SACEU or A0A0L8RCJ9_SACEU or A0A0L8RG93_SACEU

3. aldehyde dehydrogenase (acetaldehyde, NADP), EC 1.2.1.4
   acetaldehyde + H2O + NADP(+) => acetate + 2 H+ + NADPH  (cytoplasm)
   Genes: A0A0L8R9Z8_SACEU or A0A0L8RBL6_SACEU or A0A0L8RKK9_SACEU

4. acetyl-CoA synthetase (arm)
   acetate + ATP + CoA => pmet_r_0112  (cytoplasm)
   Genes: A0A0L8RQA0_SACEU or A0A0L8RF76_SACEU

5. acetyl-CoA synthetase (No1)
   pmet_r_0112 + 4.1708e-06 prot_A0A0L8RQA0 => acetyl-CoA + AMP + diphosphate  (cytoplasm)
   Genes: A0A0L8RQA0_SACEU

6. 2-isopropylmalate synthase, EC 2.3.3.13
   3-methyl-2-oxobutanoate + acetyl-CoA + H2O => 2-isopropylmalate + CoA + H+  (cytoplasm)
   Genes: A0A0L8RC84_SACEU or A0A0L8RC84_SACEU

7. 2-isopropylmalate hydratase (reversible) (No1)
   2-isopropylmalate + 2.9965e-05 prot_A0A0L8RJG9 => 2-isopropylmaleic acid + H2O  (cytoplasm)
   Genes: A0A0L8RJG9_SACEU

8. 2-isopropylmalate hydratase (No1)
   2-isopropylmaleic acid + H2O + 2.9965e-05 prot_A0A0L8RJG9 => 2-isopropylmalate  (cytoplasm)
   Genes: A0A0L8RJG9_SACEU

9. 3-isopropylmalate dehydratase (reversible) (No1)
   2-isopropylmaleic acid + H2O + 2.9965e-05 prot_A0A0L8RJG9 => (2R,3S)-3-isopropylmalate  (cytoplasm)
   Genes: A0A0L8RJG9_SACEU

10. 3-isopropylmalate dehydratase (No1)
   (2R,3S)-3-isopropylmalate + 2.9965e-05 prot_A0A0L8RJG9 => 2-isopropylmaleic acid + H2O  (cytoplasm)
   Genes: A0A0L8RJG9_SACEU

11. 3-isopropylmalate dehydrogenase (No1)
   (2R,3S)-3-isopropylmalate + NAD + 3.0694e-05 prot_A0A0L8RMZ4 => (2S)-2-isopropyl-3-oxosuccinate + H+ + NADH  (cytoplasm)
   Genes: A0A0L8RMZ4_SACEU

12. 2-oxo-4-methyl-3-carboxypentanoate decarboxylation (arm)
   (2S)-2-isopropyl-3-oxosuccinate + H+ => pmet_r_0029  (cytoplasm)
   Genes: A0A0L8RIJ8_SACEU or A0A0L8RHA7_SACEU

13. 2-oxo-4-methyl-3-carboxypentanoate decarboxylation (No1)
   2.2474e-07 prot_A0A0L8RIJ8 + pmet_r_0029 => 4-methyl-2-oxopentanoate + CO2  (cytoplasm)
   Genes: A0A0L8RIJ8_SACEU

14. 4-methyl-2-oxopentanoate decarboxylase, EC 4.1.1.-
   4-methyl-2-oxopentanoate + H+ => 3-methylbutanal + CO2  (cytoplasm)
   Genes: A0A0L8RLH3_SACEU or A0A0L8RJ93_SACEU or A0A0L8RJ93_SACEU or A0A0L8RJ93_SACEU

15. aldehyde dehydrogenase (isoamyl alcohol, NADP), EC 1.1.1.2
   3-methylbutanal + H+ + NADPH => isoamylol + NADP(+)  (cytoplasm)
   Genes: A0A0L8RDZ0_SACEU

16. aldehyde dehydrogenase (indole-3-acetaldehyde, NADP), EC 1.2.1.4
   H2O + indol-3-ylacetaldehyde + NADP(+) => 2 H+ + indole-3-acetate + NADPH  (cytoplasm)
   Genes: A0A0L8R9Z8_SACEU or A0A0L8RBL6_SACEU or A0A0L8RKK9_SACEU

17. glucose 6-phosphate dehydrogenase (No1)
   D-glucose 6-phosphate + NADP(+) + 4.8648e-07 prot_A0A0L8RBV9 => 6-O-phosphono-D-glucono-1,5-lactone + H+ + NADPH  (cytoplasm)
   Genes: A0A0L8RBV9_SACEU

18. 6-phosphogluconolactonase, EC 3.1.1.31
   6-O-phosphono-D-glucono-1,5-lactone + H2O => 6-phospho-D-gluconate + H+  (cytoplasm)
   Genes: A0A0L8RJT6_SACEU or A0A0L8RIR1_SACEU

19. phosphogluconate dehydrogenase (No1)
   6-phospho-D-gluconate + NADP(+) + 3.8052e-06 prot_A0A0L8RJU4 => CO2 + D-ribulose 5-phosphate + NADPH  (cytoplasm)
   Genes: A0A0L8RJU4_SACEU

20. ribose-5-phosphate isomerase, EC 5.3.1.6
   D-ribulose 5-phosphate => ribose-5-phosphate  (cytoplasm)
   Genes: A0A0L8RAW9_SACEU

21. phosphoribosylpyrophosphate synthetase, EC 2.7.6.1
   ATP + ribose-5-phosphate => AMP + H+ + PRPP  (cytoplasm)
   Genes: (A0A0L8RMU7_SACEU and A0A0L8RHU8_SACEU) or (A0A0L8RMU7_SACEU and A0A0L8RHU8_SACEU) or (A0A0L8RFG0_SACEU and A0A0L8RMU7_SACEU) or (A0A0L8RFG0_SACEU and A0A0L8RMU7_SACEU) or (A0A0L8RFG0_SACEU and A0A0L8RAQ2_SACEU)

22. anthranilate phosphoribosyltransferase, EC 2.4.2.18
   anthranilate + PRPP => diphosphate + N-(5-phospho-beta-D-ribosyl)anthranilate  (cytoplasm)
   Genes: A0A0L8RPW2_SACEU

23. phosphoribosylanthranilate isomerase, EC 5.3.1.24
   N-(5-phospho-beta-D-ribosyl)anthranilate => 1-(2-carboxyphenylamino)-1-deoxy-D-ribulose 5-phosphate  (cytoplasm)
   Genes: A0A0L8RLK3_SACEU

24. indole-3-glycerol-phosphate synthase, EC 4.1.1.48, 4.1.3.27
   1-(2-carboxyphenylamino)-1-deoxy-D-ribulose 5-phosphate + H+ => 1-C-(indol-3-yl)glycerol 3-phosphate + CO2 + H2O  (cytoplasm)
   Genes: A0A0L8RFD8_SACEU

25. tryptophan synthase (indoleglycerol phosphate) (No1)
   1-C-(indol-3-yl)glycerol 3-phosphate + L-serine + 0.012456 prot_A0A0L8RJY3 => glyceraldehyde 3-phosphate + H2O + L-tryptophan  (cytoplasm)
   Genes: A0A0L8RJY3_SACEU

26. glyceraldehyde-3-phosphate dehydrogenase (No1)
   glyceraldehyde 3-phosphate + NAD + phosphate + 9.5785e-06 prot_A0A0L8RJP2 => 1,3-bisphospho-D-glycerate + H+ + NADH  (cytoplasm)
   Genes: A0A0L8RJP2_SACEU

27. diphosphoglyceromutase (No1)
   1,3-bisphospho-D-glycerate + 5.2411e-07 prot_A0A0L8RFH9 => 2,3-bisphospho-D-glyceric acid + H+  (cytoplasm)
   Genes: A0A0L8RFH9_SACEU

28. diphosphoglyceromutase (reversible) (No1)
   2,3-bisphospho-D-glyceric acid + H+ + 5.2411e-07 prot_A0A0L8RFH9 => 1,3-bisphospho-D-glycerate  (cytoplasm)
   Genes: A0A0L8RFH9_SACEU

29. phosphoglycerate kinase (No1)
   1,3-bisphospho-D-glycerate + ADP + 2.8842e-07 prot_A0A0L8RNG0 => 3-phosphonato-D-glycerate(3-) + ATP  (cytoplasm)
   Genes: A0A0L8RNG0_SACEU

30. phosphoglycerate mutase (arm)
   3-phosphonato-D-glycerate(3-) => pmet_r_0893  (cytoplasm)
   Genes: A0A0L8RBJ9_SACEU or A0A0L8RFH9_SACEU

31. phosphoglycerate mutase (No1)
   pmet_r_0893 + 5.2411e-07 prot_A0A0L8RBJ9 => 2-phospho-D-glyceric acid  (cytoplasm)
   Genes: A0A0L8RBJ9_SACEU

32. enolase, EC 4.2.1.11
   2-phospho-D-glyceric acid => H2O + phosphoenolpyruvate  (cytoplasm)
   Genes: A0A0L8RKR9_SACEU or A0A0L8RKR9_SACEU

33. 3-phosphoshikimate 1-carboxyvinyltransferase, EC 1.1.1.25, 2.5.1.19, 2.7.1.71, 4.2.1.10, 4.2.3.4
   3-phosphoshikimic acid + phosphoenolpyruvate => 5-O-(1-carboxyvinyl)-3-phosphoshikimic acid + phosphate  (cytoplasm)
   Genes: A0A0L8RNF2_SACEU

34. chorismate synthase (No1)
   5-O-(1-carboxyvinyl)-3-phosphoshikimic acid + 0.00031928 prot_A0A0L8RIW7 => chorismate + phosphate  (cytoplasm)
   Genes: A0A0L8RIW7_SACEU

35. anthranilate synthase, EC 4.1.3.27
   chorismate + L-glutamine => anthranilate + H+ + L-glutamate + pyruvate  (cytoplasm)
   Genes: A0A0L8RLL5_SACEU and A0A0L8RFD8_SACEU

36. 2-aminoadipate transaminase, EC 2.6.1.39, 2.6.1.57, 2.6.1.7
   2-oxoadipic acid + L-glutamate => 2-oxoglutarate + L-2-aminoadipate  (cytoplasm)
   Genes: A0A0L8RLT0_SACEU or A0A0L8RIQ0_SACEU or A0A0L8RGJ0_SACEU

37. glutamate synthase (NADH2), EC 1.4.1.14
   2-oxoglutarate + H+ + L-glutamine + NADH => 2 L-glutamate + NAD  (cytoplasm)
   Genes: A0A0L8RLA5_SACEU

38. glutamyl-tRNA synthetase, EC 6.1.1.17
   ATP + L-glutamate + tRNA(Glu) => AMP + diphosphate + Glu-tRNA(Glu)  (cytoplasm)
   Genes: A0A0L8RJF9_SACEU

39. histidinol-phosphate transaminase, EC 2.6.1.9
   3-(imidazol-4-yl)-2-oxopropyl dihydrogen phosphate + L-glutamate => 2-oxoglutarate + L-histidinol phosphate  (cytoplasm)
   Genes: A0A0L8RH64_SACEU

40. phenylalanine transaminase, EC 2.6.1.39, 2.6.1.57
   2-oxoglutarate + L-phenylalanine => keto-phenylpyruvate + L-glutamate  (cytoplasm)
   Genes: A0A0L8RIQ0_SACEU

41. tryptophan transaminase, EC 2.6.1.57, 2.6.1.7
   keto-phenylpyruvate + L-tryptophan => indole-3-pyruvate + L-phenylalanine  (cytoplasm)
   Genes: Saccharomyces_eubayanus@Seq_3768

42. indole-3-pyruvate decarboxylase, EC 4.1.1.-, 4.1.1.1, 4.1.1.43, 4.1.1.74
   H+ + indole-3-pyruvate => CO2 + indol-3-ylacetaldehyde  (cytoplasm)
   Genes: A0A0L8RLH3_SACEU or A0A0L8RJ93_SACEU or A0A0L8RJ93_SACEU or A0A0L8RJ93_SACEU

43. aldehyde dehydrogenase (tryptophol, NAD) (arm)
   H+ + indol-3-ylacetaldehyde + NADH => pmet_r_0186  (cytoplasm)
   Genes: A0A0L8RHR5_SACEU or A0A0L8RL32_SACEU or A0A0L8RHR5_SACEU or A0A0L8RMS4_SACEU or A0A0L8RDA2_SACEU

44. aldehyde dehydrogenase (tryptophol, NAD) (No1)
   8.0515e-06 prot_A0A0L8RHR5 + pmet_r_0186 => NAD + tryptophol  (cytoplasm)
   Genes: A0A0L8RHR5_SACEU

45. aldehyde dehydrogenase (tryptophol, NAD) (No2)
   8.0515e-06 prot_A0A0L8RL32 + pmet_r_0186 => NAD + tryptophol  (cytoplasm)
   Genes: A0A0L8RL32_SACEU

46. aldehyde dehydrogenase (tryptophol, NAD) (No3)
   8.0515e-06 prot_A0A0L8RMS4 + pmet_r_0186 => NAD + tryptophol  (cytoplasm)
   Genes: A0A0L8RHR5_SACEU

47. aldehyde dehydrogenase (tryptophol, NAD) (No4)
   8.0515e-06 prot_A0A0L8RDA2 + pmet_r_0186 => NAD + tryptophol  (cytoplasm)
   Genes: A0A0L8RMS4_SACEU

48. phenylalanine transaminase, EC 2.6.1.57, 2.6.1.7
   L-phenylalanine + pyruvate => keto-phenylpyruvate + L-alanine  (cytoplasm)
   Genes: Saccharomyces_eubayanus@Seq_3768

49. phenylalanine transaminase (reversible), EC 2.6.1.39, 2.6.1.57
   keto-phenylpyruvate + L-glutamate => 2-oxoglutarate + L-phenylalanine  (cytoplasm)
   Genes: A0A0L8RIQ0_SACEU

50. tryptophan transaminase, EC 2.6.1.39, 2.6.1.57
   2-oxoglutarate + L-tryptophan => indole-3-pyruvate + L-glutamate  (cytoplasm)
   Genes: A0A0L8RIQ0_SACEU

51. saccharopine dehydrogenase (NADP, L-glutamate forming), EC 1.5.1.10
   H+ + L-allysine + L-glutamate + NADPH => H2O + L-saccharopine + NADP(+)  (cytoplasm)
   Genes: A0A0L8RDD0_SACEU

52. saccharopine dehydrogenase (NAD, L-lysine forming) (No1)
   H2O + L-saccharopine + NAD + 1.4775e-05 prot_A0A0L8RIA8 => 2-oxoglutarate + H+ + L-lysine + NADH  (cytoplasm)
   Genes: A0A0L8RIA8_SACEU

53. 2-aminoadipate transaminase (reversible), EC 2.6.1.39, 2.6.1.57, 2.6.1.7
   2-oxoglutarate + L-2-aminoadipate => 2-oxoadipic acid + L-glutamate  (cytoplasm)
   Genes: A0A0L8RLT0_SACEU or A0A0L8RIQ0_SACEU or A0A0L8RGJ0_SACEU

54. tyrosine transaminase, EC 2.6.1.39, 2.6.1.57
   3-(4-hydroxyphenyl)pyruvate + L-glutamate => 2-oxoglutarate + L-tyrosine  (cytoplasm)
   Genes: A0A0L8RIQ0_SACEU

55. tyrosine transaminase (reversible), EC 2.6.1.39, 2.6.1.57
   2-oxoglutarate + L-tyrosine => 3-(4-hydroxyphenyl)pyruvate + L-glutamate  (cytoplasm)
   Genes: A0A0L8RIQ0_SACEU

56. tyrosine transaminase, EC 2.6.1.57, 2.6.1.7
   3-(4-hydroxyphenyl)pyruvate + L-alanine => L-tyrosine + pyruvate  (cytoplasm)
   Genes: Saccharomyces_eubayanus@Seq_3768

57. tyrosine transaminase (reversible), EC 2.6.1.57, 2.6.1.7
   L-tyrosine + pyruvate => 3-(4-hydroxyphenyl)pyruvate + L-alanine  (cytoplasm)
   Genes: Saccharomyces_eubayanus@Seq_3768

58. alanine glyoxylate aminotransferase, EC 2.6.1.44
   glyoxylate + L-alanine => L-glycine + pyruvate  (cytoplasm)
   Genes: A0A0L8RKW9_SACEU

59. phosphoribosylglycinamidine synthetase, EC 6.3.3.1, 6.3.4.13
   5-phosphoribosylamine + ATP + L-glycine => 5-phospho-ribosyl-glycineamide + ADP + H+ + phosphate  (cytoplasm)
   Genes: A0A0L8RIP2_SACEU

60. glycine hydroxymethyltransferase (reversible) (arm)
   5,10-methylenetetrahydrofolate + H2O + L-glycine => pmet_r_0502_REV  (cytoplasm)
   Genes: A0A0L8REY7_SACEU or A0A0L8RM77_SACEU

61. glycine hydroxymethyltransferase (reversible) (No1)
   1.7581e-05 prot_A0A0L8REY7 + pmet_r_0502_REV => L-serine + THF  (cytoplasm)
   Genes: A0A0L8REY7_SACEU

62. L-serine deaminase, EC 4.3.1.17, 4.3.1.19
   L-serine => ammonium + pyruvate  (cytoplasm)
   Genes: Saccharomyces_eubayanus@Seq_811

63. pyruvate decarboxylase, EC 4.1.1.-, 4.1.1.1, 4.1.1.43, 4.1.1.74
   H+ + pyruvate => acetaldehyde + CO2  (cytoplasm)
   Genes: A0A0L8RLH3_SACEU or A0A0L8RJ93_SACEU or A0A0L8RJ93_SACEU or A0A0L8RJ93_SACEU

64. acetaldehyde condensation, EC 4.1.1.-, 4.1.1.1, 4.1.1.43, 4.1.1.74
   2 acetaldehyde => (R)-acetoin  (cytoplasm)
   Genes: A0A0L8RLH3_SACEU or A0A0L8RJ93_SACEU or A0A0L8RJ93_SACEU or A0A0L8RJ93_SACEU

65. pyruvate decarboxylase (acetoin-forming), EC 4.1.1.-, 4.1.1.1, 4.1.1.43, 4.1.1.74
   acetaldehyde + H+ + pyruvate => (R)-acetoin + CO2  (cytoplasm)
   Genes: A0A0L8RLH3_SACEU or A0A0L8RJ93_SACEU or A0A0L8RJ93_SACEU or A0A0L8RJ93_SACEU

66. alcohol dehydrogenase, (acetaldehyde to ethanol), EC 1.1.1.1
   acetaldehyde + H+ + NADH => ethanol + NAD  (cytoplasm)
   Genes: A0A0L8RHR5_SACEU or A0A0L8RHR5_SACEU or A0A0L8RMS4_SACEU or A0A0L8RDA2_SACEU

67. alcohol dehydrogenase (ethanol to acetaldehyde), EC 1.1.1.1
   ethanol + NAD => acetaldehyde + H+ + NADH  (cytoplasm)
   Genes: A0A0L8RHR5_SACEU or A0A0L8RHR5_SACEU or A0A0L8RMS4_SACEU or A0A0L8RDA2_SACEU

68. acetaldehyde dehydrogenase, EC 1.2.1.3
   acetaldehyde + H2O + NAD => acetate + H+ + NADH  (cytoplasm)
   Genes: A0A0L8RDI5_SACEU or A0A0L8R9Z8_SACEU or A0A0L8RBL6_SACEU or A0A0L8RDC9_SACEU or A0A0L8RKK9_SACEU

69. glycine hydroxymethyltransferase (arm)
   L-serine + THF => pmet_r_0502  (cytoplasm)
   Genes: A0A0L8REY7_SACEU or A0A0L8RM77_SACEU

70. glycine hydroxymethyltransferase (No1)
   pmet_r_0502 + 1.8519e-05 prot_A0A0L8REY7 => 5,10-methylenetetrahydrofolate + H2O + L-glycine  (cytoplasm)
   Genes: A0A0L8REY7_SACEU

71. glycine hydroxymethyltransferase (No2)
   pmet_r_0502 + 1.8519e-05 prot_A0A0L8RM77 => 5,10-methylenetetrahydrofolate + H2O + L-glycine  (cytoplasm)
   Genes: A0A0L8RM77_SACEU

72. phosphoribosylaminoimidazolecarboxamide formyltransferase (reversible), EC 2.1.2.3, 3.5.4.10
   phosphoribosyl-formamido-carboxamide + THF => 10-formyl-THF + AICAR  (cytoplasm)
   Genes: A0A0L8RE81_SACEU or A0A0L8RE81_SACEU

73. phosphoribosylaminoimidazolecarboxamide formyltransferase, EC 2.1.2.3, 3.5.4.10
   10-formyl-THF + AICAR => phosphoribosyl-formamido-carboxamide + THF  (cytoplasm)
   Genes: A0A0L8RE81_SACEU or A0A0L8RE81_SACEU

74. inosine monophosphate cyclohydrolase, EC 2.1.2.3, 3.5.4.10
   phosphoribosyl-formamido-carboxamide => H2O + IMP  (cytoplasm)
   Genes: A0A0L8RE81_SACEU or A0A0L8RE81_SACEU

75. inosine monophosphate cyclohydrolase (reversible), EC 2.1.2.3, 3.5.4.10
   H2O + IMP => phosphoribosyl-formamido-carboxamide  (cytoplasm)
   Genes: A0A0L8RE81_SACEU or A0A0L8RE81_SACEU

76. IMP dehydrogenase (No1)
   H2O + IMP + NAD + 0.0092593 prot_A0A0L8RFC8 => H+ + NADH + xanthosine-5-phosphate  (cytoplasm)
   Genes: A0A0L8RFC8_SACEU

77. glycine hydroxymethyltransferase (reversible) (No2)
   1.7581e-05 prot_A0A0L8RM77 + pmet_r_0502_REV => L-serine + THF  (cytoplasm)
   Genes: A0A0L8RM77_SACEU

78. phenylalanine transaminase (reversible), EC 2.6.1.57, 2.6.1.7
   keto-phenylpyruvate + L-alanine => L-phenylalanine + pyruvate  (cytoplasm)
   Genes: Saccharomyces_eubayanus@Seq_3768

79. glutamate decarboxylase (No1)
   H+ + L-glutamate + 3.6075e-05 prot_A0A0L8RDR3 => CO2 + gamma-aminobutyrate  (cytoplasm)
   Genes: A0A0L8RDR3_SACEU

80. aspartate transaminase (reversible) (arm)
   L-glutamate + oxaloacetate => pmet_r_0216_REV  (cytoplasm)
   Genes: A0A0L8REV9_SACEU or A0A0L8RFL6_SACEU

81. aspartate transaminase (reversible) (No1)
   4.8393e-07 prot_A0A0L8REV9 + pmet_r_0216_REV => 2-oxoglutarate + L-aspartate  (cytoplasm)
   Genes: A0A0L8REV9_SACEU

82. aspartate transaminase (arm)
   2-oxoglutarate + L-aspartate => pmet_r_0216  (cytoplasm)
   Genes: A0A0L8REV9_SACEU or A0A0L8RFL6_SACEU

83. aspartate transaminase (No1)
   pmet_r_0216 + 8.6266e-07 prot_A0A0L8REV9 => L-glutamate + oxaloacetate  (cytoplasm)
   Genes: A0A0L8REV9_SACEU

84. isoleucine transaminase (reversible) (arm)
   (S)-3-methyl-2-oxopentanoate + L-glutamate => pmet_r_0663_REV  (cytoplasm)
   Genes: A0A0L8RIJ8_SACEU or A0A0L8RHA7_SACEU

85. isoleucine transaminase (reversible) (No1)
   2.584e-07 prot_A0A0L8RIJ8 + pmet_r_0663_REV => 2-oxoglutarate + L-isoleucine  (cytoplasm)
   Genes: A0A0L8RIJ8_SACEU

86. isoleucine transaminase (arm)
   2-oxoglutarate + L-isoleucine => pmet_r_0663  (cytoplasm)
   Genes: A0A0L8RIJ8_SACEU or A0A0L8RHA7_SACEU

87. isoleucine transaminase (No1)
   2.584e-07 prot_A0A0L8RIJ8 + pmet_r_0663 => (S)-3-methyl-2-oxopentanoate + L-glutamate  (cytoplasm)
   Genes: A0A0L8RIJ8_SACEU

88. 3-methyl-2-oxopentanoate decarboxylase, EC 4.1.1.-, 4.1.1.1, 4.1.1.43, 4.1.1.74
   (S)-3-methyl-2-oxopentanoate + H+ => 2-methylbutanal + CO2  (cytoplasm)
   Genes: A0A0L8RLH3_SACEU or A0A0L8RJ93_SACEU or A0A0L8RJ93_SACEU or A0A0L8RJ93_SACEU

89. aldehyde dehydrogenase (2-methylbutanol, NADP), EC 1.1.1.-, 1.1.1.2
   2-methylbutanal + H+ + NADPH => 2-methylbutanol + NADP(+)  (cytoplasm)
   Genes: A0A0L8RBP2_SACEU or Saccharomyces_eubayanus@Seq_3527 or A0A0L8RDZ0_SACEU

90. isocitrate dehydrogenase (NADP) (arm)
   isocitrate + NADP(+) => pmet_r_0659  (cytoplasm)
   Genes: A0A0L8RER2_SACEU or A0A0L8RD82_SACEU or A0A0L8RMC1_SACEU

91. isocitrate dehydrogenase (NADP) (No1)
   pmet_r_0659 + 4.7646e-06 prot_A0A0L8RER2 => 2-oxoglutarate + CO2 + NADPH  (cytoplasm)
   Genes: A0A0L8RER2_SACEU

92. L-erythro-4-hydroxyglutamate:2-oxoglutarate aminotransferase (No1)
   2-oxoglutarate + erythro-4-hydroxy-L-glutamic acid + 8.6266e-07 prot_A0A0L8REV9 => 4-hydroxy-2-oxoglutarate + L-glutamate  (cytoplasm)
   Genes: A0A0L8REV9_SACEU

93. leucine transaminase (reversible) (arm)
   4-methyl-2-oxopentanoate + L-glutamate => pmet_r_0699_REV  (cytoplasm)
   Genes: A0A0L8RIJ8_SACEU or A0A0L8RHA7_SACEU

94. leucine transaminase (reversible) (No1)
   2.584e-07 prot_A0A0L8RIJ8 + pmet_r_0699_REV => 2-oxoglutarate + L-leucine  (cytoplasm)
   Genes: A0A0L8RIJ8_SACEU

95. leucine transaminase (arm)
   2-oxoglutarate + L-leucine => pmet_r_0699  (cytoplasm)
   Genes: A0A0L8RIJ8_SACEU or A0A0L8RHA7_SACEU

96. leucine transaminase (No1)
   3.0933e-07 prot_A0A0L8RIJ8 + pmet_r_0699 => 4-methyl-2-oxopentanoate + L-glutamate  (cytoplasm)
   Genes: A0A0L8RIJ8_SACEU

97. valine transaminase (reversible) (arm)
   3-methyl-2-oxobutanoate + L-glutamate => pmet_r_1087_REV  (cytoplasm)
   Genes: A0A0L8RIJ8_SACEU or A0A0L8RHA7_SACEU

98. valine transaminase (reversible) (No1)
   2.584e-07 prot_A0A0L8RIJ8 + pmet_r_1087_REV => 2-oxoglutarate + L-valine  (cytoplasm)
   Genes: A0A0L8RIJ8_SACEU

99. ornithine transaminase (No1)
   2-oxoglutarate + ornithine + 6.4599e-05 prot_A0A0L8RFD2 => L-glutamate + L-glutamic 5-semialdehyde  (cytoplasm)
   Genes: A0A0L8RFD2_SACEU

100. valine transaminase (arm)
   2-oxoglutarate + L-valine => pmet_r_1087  (cytoplasm)
   Genes: A0A0L8RIJ8_SACEU or A0A0L8RHA7_SACEU

101. valine transaminase (No1)
   2.2474e-07 prot_A0A0L8RIJ8 + pmet_r_1087 => 3-methyl-2-oxobutanoate + L-glutamate  (cytoplasm)
   Genes: A0A0L8RIJ8_SACEU

102. 3-methyl-2-oxobutanoate decarboxylase, EC 4.1.1.-, 4.1.1.1, 4.1.1.43, 4.1.1.74
   3-methyl-2-oxobutanoate + H+ => CO2 + isobutyraldehyde  (cytoplasm)
   Genes: A0A0L8RLH3_SACEU or A0A0L8RJ93_SACEU or A0A0L8RJ93_SACEU or A0A0L8RJ93_SACEU

103. aldehyde dehydrogenase (isobutyl alcohol, NADP), EC 1.1.1.2
   H+ + isobutyraldehyde + NADPH => isobutanol + NADP(+)  (cytoplasm)
   Genes: A0A0L8RDZ0_SACEU

104. prephenate dehydrogenase (NADP) (No1)
   NADP(+) + prephenate + 1.0562e-05 prot_A0A0L8RME2 => 3-(4-hydroxyphenyl)pyruvate + CO2 + NADPH  (cytoplasm)
   Genes: A0A0L8RME2_SACEU

105. aldehyde dehydrogenase (isobutyl alcohol, NAD) (arm)
   H+ + isobutyraldehyde + NADH => pmet_r_0182  (cytoplasm)
   Genes: A0A0L8RHR5_SACEU or A0A0L8RL32_SACEU or A0A0L8RHR5_SACEU or A0A0L8RMS4_SACEU or A0A0L8RDA2_SACEU

106. aldehyde dehydrogenase (isobutyl alcohol, NAD) (No1)
   8.0515e-06 prot_A0A0L8RHR5 + pmet_r_0182 => isobutanol + NAD  (cytoplasm)
   Genes: A0A0L8RHR5_SACEU

107. aldehyde dehydrogenase (isobutyl alcohol, NAD) (No2)
   8.0515e-06 prot_A0A0L8RL32 + pmet_r_0182 => isobutanol + NAD  (cytoplasm)
   Genes: A0A0L8RL32_SACEU

108. aldehyde dehydrogenase (isobutyl alcohol, NAD) (No3)
   8.0515e-06 prot_A0A0L8RMS4 + pmet_r_0182 => isobutanol + NAD  (cytoplasm)
   Genes: A0A0L8RHR5_SACEU

109. aldehyde dehydrogenase (isobutyl alcohol, NAD) (No4)
   8.0515e-06 prot_A0A0L8RDA2 + pmet_r_0182 => isobutanol + NAD  (cytoplasm)
   Genes: A0A0L8RMS4_SACEU

110. valine transaminase (No2)
   2.2474e-07 prot_A0A0L8RHA7 + pmet_r_1087 => 3-methyl-2-oxobutanoate + L-glutamate  (cytoplasm)
   Genes: A0A0L8RHA7_SACEU

111. valine transaminase (reversible) (No2)
   2.584e-07 prot_A0A0L8RHA7 + pmet_r_1087_REV => 2-oxoglutarate + L-valine  (cytoplasm)
   Genes: A0A0L8RHA7_SACEU

112. leucine transaminase (No2)
   3.0933e-07 prot_A0A0L8RHA7 + pmet_r_0699 => 4-methyl-2-oxopentanoate + L-glutamate  (cytoplasm)
   Genes: A0A0L8RHA7_SACEU

113. leucine transaminase (reversible) (No2)
   2.584e-07 prot_A0A0L8RHA7 + pmet_r_0699_REV => 2-oxoglutarate + L-leucine  (cytoplasm)
   Genes: A0A0L8RHA7_SACEU

114. isocitrate dehydrogenase (NADP) (No2)
   pmet_r_0659 + 4.7646e-06 prot_A0A0L8RD82 => 2-oxoglutarate + CO2 + NADPH  (cytoplasm)
   Genes: A0A0L8RD82_SACEU

115. isocitrate dehydrogenase (NADP) (No3)
   pmet_r_0659 + 4.7646e-06 prot_A0A0L8RMC1 => 2-oxoglutarate + CO2 + NADPH  (cytoplasm)
   Genes: A0A0L8RMC1_SACEU

116. aldehyde dehydrogenase (2-methylbutanol, NAD) (arm)
   2-methylbutanal + H+ + NADH => pmet_r_0166  (cytoplasm)
   Genes: A0A0L8RHR5_SACEU or A0A0L8RL32_SACEU or A0A0L8RHR5_SACEU or A0A0L8RMS4_SACEU or A0A0L8RDA2_SACEU

117. aldehyde dehydrogenase (2-methylbutanol, NAD) (No1)
   pmet_r_0166 + 8.0515e-06 prot_A0A0L8RHR5 => 2-methylbutanol + NAD  (cytoplasm)
   Genes: A0A0L8RHR5_SACEU

118. aldehyde dehydrogenase (2-methylbutanol, NAD) (No2)
   pmet_r_0166 + 8.0515e-06 prot_A0A0L8RL32 => 2-methylbutanol + NAD  (cytoplasm)
   Genes: A0A0L8RL32_SACEU

119. aldehyde dehydrogenase (2-methylbutanol, NAD) (No3)
   pmet_r_0166 + 8.0515e-06 prot_A0A0L8RMS4 => 2-methylbutanol + NAD  (cytoplasm)
   Genes: A0A0L8RHR5_SACEU

120. aldehyde dehydrogenase (2-methylbutanol, NAD) (No4)
   pmet_r_0166 + 8.0515e-06 prot_A0A0L8RDA2 => 2-methylbutanol + NAD  (cytoplasm)
   Genes: A0A0L8RMS4_SACEU

121. isoleucine transaminase (No2)
   2.584e-07 prot_A0A0L8RHA7 + pmet_r_0663 => (S)-3-methyl-2-oxopentanoate + L-glutamate  (cytoplasm)
   Genes: A0A0L8RHA7_SACEU

122. isoleucine transaminase (reversible) (No2)
   2.584e-07 prot_A0A0L8RHA7 + pmet_r_0663_REV => 2-oxoglutarate + L-isoleucine  (cytoplasm)
   Genes: A0A0L8RHA7_SACEU

123. phosphoenolpyruvate carboxykinase, EC 4.1.1.49
   ATP + oxaloacetate => ADP + CO2 + phosphoenolpyruvate  (cytoplasm)
   Genes: A0A0L8RG21_SACEU

124. enolase (reversible), EC 4.2.1.11
   H2O + phosphoenolpyruvate => 2-phospho-D-glyceric acid  (cytoplasm)
   Genes: A0A0L8RKR9_SACEU or A0A0L8RKR9_SACEU

125. phosphoglycerate mutase (reversible) (arm)
   2-phospho-D-glyceric acid => pmet_r_0893_REV  (cytoplasm)
   Genes: A0A0L8RBJ9_SACEU or A0A0L8RFH9_SACEU

126. phosphoglycerate mutase (reversible) (No1)
   5.2411e-07 prot_A0A0L8RBJ9 + pmet_r_0893_REV => 3-phosphonato-D-glycerate(3-)  (cytoplasm)
   Genes: A0A0L8RBJ9_SACEU

127. phosphoglycerate kinase (reversible) (No1)
   3-phosphonato-D-glycerate(3-) + ATP + 7.8468e-07 prot_A0A0L8RNG0 => 1,3-bisphospho-D-glycerate + ADP  (cytoplasm)
   Genes: A0A0L8RNG0_SACEU

128. glyceraldehyde-3-phosphate dehydrogenase (reversible) (No1)
   1,3-bisphospho-D-glycerate + H+ + NADH + 3.7742e-06 prot_A0A0L8RJP2 => glyceraldehyde 3-phosphate + NAD + phosphate  (cytoplasm)
   Genes: A0A0L8RJP2_SACEU

129. transaldolase (No1)
   glyceraldehyde 3-phosphate + sedoheptulose 7-phosphate + 1.213e-05 prot_A0A0L8RFM6 => D-erythrose 4-phosphate + D-fructose 6-phosphate  (cytoplasm)
   Genes: A0A0L8RFM6_SACEU

130. 3-deoxy-D-arabino-heptulosonate 7-phosphate synthetase (No1)
   D-erythrose 4-phosphate + H2O + phosphoenolpyruvate + 2.3742e-05 prot_A0A0L8RNZ6 => 7-phospho-2-dehydro-3-deoxy-D-arabino-heptonic acid + phosphate  (cytoplasm)
   Genes: A0A0L8RNZ6_SACEU

131. 3-dehydroquinate synthase, EC 1.1.1.25, 2.5.1.19, 2.7.1.71, 4.2.1.10, 4.2.3.4
   7-phospho-2-dehydro-3-deoxy-D-arabino-heptonic acid => 3-dehydroquinate + phosphate  (cytoplasm)
   Genes: A0A0L8RNF2_SACEU

132. 3-dehydroquinate dehydratase, EC 1.1.1.25, 2.5.1.19, 2.7.1.71, 4.2.1.10, 4.2.3.4
   3-dehydroquinate => 3-dehydroshikimate + H2O  (cytoplasm)
   Genes: A0A0L8RNF2_SACEU

133. shikimate dehydrogenase, EC 1.1.1.25, 2.5.1.19, 2.7.1.71, 4.2.1.10, 4.2.3.4
   3-dehydroshikimate + H+ + NADPH => NADP(+) + shikimate  (cytoplasm)
   Genes: A0A0L8RNF2_SACEU

134. shikimate kinase, EC 1.1.1.25, 2.5.1.19, 2.7.1.71, 4.2.1.10, 4.2.3.4
   ATP + shikimate => 3-phosphoshikimic acid + ADP + H+  (cytoplasm)
   Genes: A0A0L8RNF2_SACEU

135. transketolase 2 (arm)
   D-erythrose 4-phosphate + D-xylulose 5-phosphate => pmet_r_1050  (cytoplasm)
   Genes: A0A0L8RB04_SACEU or A0A0L8RMP7_SACEU

136. transketolase 2 (No1)
   2.851e-06 prot_A0A0L8RB04 + pmet_r_1050 => D-fructose 6-phosphate + glyceraldehyde 3-phosphate  (cytoplasm)
   Genes: A0A0L8RB04_SACEU

137. phosphofructokinase (arm)
   ATP + D-fructose 6-phosphate => pmet_r_0886  (cytoplasm)
   Genes: A0A0L8RDL9_SACEU or A0A0L8RK73_SACEU

138. phosphofructokinase (No1)
   pmet_r_0886 + 7.7809e-07 prot_A0A0L8RDL9 => ADP + D-fructose 1,6-bisphosphate + H+  (cytoplasm)
   Genes: A0A0L8RDL9_SACEU

139. fructose-bisphosphatase, EC 3.1.3.11
   D-fructose 1,6-bisphosphate + H2O => D-fructose 6-phosphate + phosphate  (cytoplasm)
   Genes: A0A0L8RF33_SACEU

140. glucose-6-phosphate isomerase (reversible) (No1)
   D-fructose 6-phosphate + 4.2735e-07 prot_A0A0L8RM19 => D-glucose 6-phosphate  (cytoplasm)
   Genes: A0A0L8RM19_SACEU

141. phosphoglucomutase, EC 5.4.2.2
   D-glucose 6-phosphate => D-glucose 1-phosphate  (cytoplasm)
   Genes: A0A0L8RFI3_SACEU or A0A0L8RDC4_SACEU

142. phosphoglucomutase (reversible), EC 5.4.2.2
   D-glucose 1-phosphate => D-glucose 6-phosphate  (cytoplasm)
   Genes: A0A0L8RFI3_SACEU or A0A0L8RDC4_SACEU

143. glucose-6-phosphate isomerase (No1)
   D-glucose 6-phosphate + 2.7778e-07 prot_A0A0L8RM19 => D-fructose 6-phosphate  (cytoplasm)
   Genes: A0A0L8RM19_SACEU

144. mannose-6-phosphate isomerase (reversible) (No1)
   D-fructose 6-phosphate + 1.9701e-06 prot_A0A0L8RKT7 => D-mannose 6-phosphate  (cytoplasm)
   Genes: A0A0L8RKT7_SACEU

145. mannose-6-phosphate isomerase (No1)
   D-mannose 6-phosphate + 1.3889e-05 prot_A0A0L8RKT7 => D-fructose 6-phosphate  (cytoplasm)
   Genes: A0A0L8RKT7_SACEU

146. transaldolase (reversible) (No1)
   D-erythrose 4-phosphate + D-fructose 6-phosphate + 1.213e-05 prot_A0A0L8RFM6 => glyceraldehyde 3-phosphate + sedoheptulose 7-phosphate  (cytoplasm)
   Genes: A0A0L8RFM6_SACEU

147. fructose-bisphosphate aldolase (reversible) (No1)
   dihydroxyacetone phosphate + glyceraldehyde 3-phosphate + 0.13889 prot_A0A0L8RGD7 => D-fructose 1,6-bisphosphate  (cytoplasm)
   Genes: A0A0L8RGD7_SACEU

148. fructose-bisphosphate aldolase (No1)
   D-fructose 1,6-bisphosphate + 4.3066e-06 prot_A0A0L8RGD7 => dihydroxyacetone phosphate + glyceraldehyde 3-phosphate  (cytoplasm)
   Genes: A0A0L8RGD7_SACEU

149. glycerol-3-phosphate dehydrogenase (NAD) (arm)
   dihydroxyacetone phosphate + H+ + NADH => pmet_r_0491  (cytoplasm)
   Genes: A0A0L8RLD9_SACEU or A0A0L8RHT8_SACEU

150. glycerol-3-phosphate dehydrogenase (NAD) (No1)
   pmet_r_0491 + 7.1225e-07 prot_A0A0L8RLD9 => glycerol 3-phosphate + NAD  (cytoplasm)
   Genes: A0A0L8RLD9_SACEU

151. glycerol-3-phosphate dehydrogenase (NAD) (No2)
   pmet_r_0491 + 7.1225e-07 prot_A0A0L8RHT8 => glycerol 3-phosphate + NAD  (cytoplasm)
   Genes: A0A0L8RHT8_SACEU

152. triose-phosphate isomerase (No1)
   dihydroxyacetone phosphate + 5.5556e-07 prot_A0A0L8RMW5 => glyceraldehyde 3-phosphate  (cytoplasm)
   Genes: A0A0L8RMW5_SACEU

153. transketolase 1 (reversible) (arm)
   glyceraldehyde 3-phosphate + sedoheptulose 7-phosphate => pmet_r_1049_REV  (cytoplasm)
   Genes: A0A0L8RB04_SACEU or A0A0L8RMP7_SACEU

154. transketolase 1 (reversible) (No1)
   2.851e-06 prot_A0A0L8RB04 + pmet_r_1049_REV => D-xylulose 5-phosphate + ribose-5-phosphate  (cytoplasm)
   Genes: A0A0L8RB04_SACEU

155. transketolase 1 (arm)
   D-xylulose 5-phosphate + ribose-5-phosphate => pmet_r_1049  (cytoplasm)
   Genes: A0A0L8RB04_SACEU or A0A0L8RMP7_SACEU

156. transketolase 1 (No1)
   pmet_r_1049 + 2.851e-06 prot_A0A0L8RB04 => glyceraldehyde 3-phosphate + sedoheptulose 7-phosphate  (cytoplasm)
   Genes: A0A0L8RB04_SACEU

157. transketolase 2 (reversible) (arm)
   D-fructose 6-phosphate + glyceraldehyde 3-phosphate => pmet_r_1050_REV  (cytoplasm)
   Genes: A0A0L8RB04_SACEU or A0A0L8RMP7_SACEU

158. transketolase 2 (reversible) (No1)
   2.851e-06 prot_A0A0L8RB04 + pmet_r_1050_REV => D-erythrose 4-phosphate + D-xylulose 5-phosphate  (cytoplasm)
   Genes: A0A0L8RB04_SACEU

159. sedoheptulose 1,7-bisphosphate D-glyceraldehyde-3-phosphate-lyase (reversible) (No1)
   D-erythrose 4-phosphate + dihydroxyacetone phosphate + 0.13889 prot_A0A0L8RGD7 => sedoheptulose 1,7-bisphosphate  (cytoplasm)
   Genes: A0A0L8RGD7_SACEU

160. sedoheptulose bisphosphatase, EC 3.1.3.37
   sedoheptulose 1,7-bisphosphate => phosphate + sedoheptulose 7-phosphate  (cytoplasm)
   Genes: A0A0L8RG52_SACEU

161. phosphofructokinase (s7p) (arm)
   ATP + sedoheptulose 7-phosphate => pmet_r_0887  (cytoplasm)
   Genes: A0A0L8RDL9_SACEU or A0A0L8RK73_SACEU

162. phosphofructokinase (s7p) (No1)
   7.7809e-07 prot_A0A0L8RDL9 + pmet_r_0887 => ADP + H+ + sedoheptulose 1,7-bisphosphate  (cytoplasm)
   Genes: A0A0L8RDL9_SACEU

163. sedoheptulose 1,7-bisphosphate D-glyceraldehyde-3-phosphate-lyase (No1)
   sedoheptulose 1,7-bisphosphate + 0.092593 prot_A0A0L8RGD7 => D-erythrose 4-phosphate + dihydroxyacetone phosphate  (cytoplasm)
   Genes: A0A0L8RGD7_SACEU

164. D-fructose 1-phosphate D-glyceraldehyde-3-phosphate-lyase (reversible) (No1)
   D-glyceraldehyde + dihydroxyacetone phosphate + 0.13889 prot_A0A0L8RGD7 => D-fructose 1-phosphate  (cytoplasm)
   Genes: A0A0L8RGD7_SACEU

165. D-fructose 1-phosphate D-glyceraldehyde-3-phosphate-lyase (No1)
   D-fructose 1-phosphate + 4.5687e-05 prot_A0A0L8RGD7 => D-glyceraldehyde + dihydroxyacetone phosphate  (cytoplasm)
   Genes: A0A0L8RGD7_SACEU

166. phosphofructokinase (s7p) (No2)
   7.7809e-07 prot_A0A0L8RK73 + pmet_r_0887 => ADP + H+ + sedoheptulose 1,7-bisphosphate  (cytoplasm)
   Genes: A0A0L8RK73_SACEU

167. ribulose 5-phosphate 3-epimerase (reversible) (No1)
   D-xylulose 5-phosphate + 2.1368e-07 prot_A0A0L8RGC0 => D-ribulose 5-phosphate  (cytoplasm)
   Genes: A0A0L8RGC0_SACEU

168. 3,4-dihydroxy-2-butanone-4-phosphate synthase (No1)
   D-ribulose 5-phosphate + 3.9683e-05 prot_A0A0L8RQ55 => 2-hydroxy-3-oxobutyl phosphate + formate + H+  (cytoplasm)
   Genes: A0A0L8RQ55_SACEU

169. riboflavin synthase (No1)
   2-hydroxy-3-oxobutyl phosphate + 5-amino-6-(D-ribitylamino)uracil + 0.003655 prot_A0A0L8RHV4 => 6,7-dimethyl-8-(1-D-ribityl)lumazine + 2 H2O + phosphate  (cytoplasm)
   Genes: A0A0L8RHV4_SACEU

170. riboflavin synthase, EC 2.5.1.9
   2 6,7-dimethyl-8-(1-D-ribityl)lumazine => 5-amino-6-(D-ribitylamino)uracil + riboflavin  (cytoplasm)
   Genes: A0A0L8RN28_SACEU

171. riboflavin kinase, EC 2.7.1.26
   ATP + riboflavin => ADP + FMN + H+  (cytoplasm)
   Genes: A0A0L8RNM3_SACEU

172. FMN adenylyltransferase, EC 2.7.7.2
   ATP + FMN + H+ => diphosphate + FAD  (cytoplasm)
   Genes: A0A0L8RME0_SACEU

173. ribulose 5-phosphate 3-epimerase (No1)
   D-ribulose 5-phosphate + 2.1368e-07 prot_A0A0L8RGC0 => D-xylulose 5-phosphate  (cytoplasm)
   Genes: A0A0L8RGC0_SACEU

174. transketolase 2 (reversible) (No2)
   2.851e-06 prot_A0A0L8RMP7 + pmet_r_1050_REV => D-erythrose 4-phosphate + D-xylulose 5-phosphate  (cytoplasm)
   Genes: A0A0L8RMP7_SACEU

175. triose-phosphate isomerase (reversible) (No1)
   glyceraldehyde 3-phosphate + 1.6633e-08 prot_A0A0L8RMW5 => dihydroxyacetone phosphate  (cytoplasm)
   Genes: A0A0L8RMW5_SACEU

176. transketolase 1 (No2)
   pmet_r_1049 + 2.851e-06 prot_A0A0L8RMP7 => glyceraldehyde 3-phosphate + sedoheptulose 7-phosphate  (cytoplasm)
   Genes: A0A0L8RMP7_SACEU

177. phosphopentomutase (reversible), EC 5.4.2.2, 5.4.2.7
   ribose-5-phosphate => alpha-D-ribose 1-phosphate(2-)  (cytoplasm)
   Genes: A0A0L8RFI3_SACEU or A0A0L8RDC4_SACEU or A0A0L8RDY8_SACEU

178. phosphopentomutase, EC 5.4.2.2, 5.4.2.7
   alpha-D-ribose 1-phosphate(2-) => ribose-5-phosphate  (cytoplasm)
   Genes: A0A0L8RFI3_SACEU or A0A0L8RDC4_SACEU or A0A0L8RDY8_SACEU

179. ribose-5-phosphate isomerase (reversible), EC 5.3.1.6
   ribose-5-phosphate => D-ribulose 5-phosphate  (cytoplasm)
   Genes: A0A0L8RAW9_SACEU

180. guanosine phosphorylase (reversible) (No1)
   alpha-D-ribose 1-phosphate(2-) + guanine + 1.7581e-06 prot_A0A0L8REN9 => guanosine + phosphate  (cytoplasm)
   Genes: A0A0L8REN9_SACEU

181. guanosine phosphorylase (No1)
   guanosine + phosphate + 4.7081e-06 prot_A0A0L8REN9 => alpha-D-ribose 1-phosphate(2-) + guanine  (cytoplasm)
   Genes: A0A0L8REN9_SACEU

182. inosine phosphorylase (reversible) (No1)
   alpha-D-ribose 1-phosphate(2-) + hypoxanthine + 2.1872e-06 prot_A0A0L8REN9 => inosine + phosphate  (cytoplasm)
   Genes: A0A0L8REN9_SACEU

183. inosine phosphorylase (No1)
   inosine + phosphate + 2.3343e-06 prot_A0A0L8REN9 => alpha-D-ribose 1-phosphate(2-) + hypoxanthine  (cytoplasm)
   Genes: A0A0L8REN9_SACEU

184. transketolase 1 (reversible) (No2)
   2.851e-06 prot_A0A0L8RMP7 + pmet_r_1049_REV => D-xylulose 5-phosphate + ribose-5-phosphate  (cytoplasm)
   Genes: A0A0L8RMP7_SACEU